Novobiocin biosynthesis - Colwellia psychrerythraea
KEGG pathway cps00401
Organism: Colwellia psychrerythraea (Prokaryotes > Bacteria > other Gammaproteobacteria > Colwellia)
Projected from a reference pathway through KEGG orthologs, so not all of it need apply to this organism.
Class: Metabolism > Biosynthesis of other secondary metabolites

[Reactions]
* L-Tyrosine <=> 3-(4-Hydroxyphenyl)pyruvate. L-Tyrosine + 2-Oxoglutarate <=> 3-(4-Hydroxyphenyl)pyruvate + L-Glutamate (R00734, EC 2.6.1.1, 2.6.1.9). Catalysed by aspartate aminotransferase: CPS_3390, aspC (CPS_4970); histidinol-phosphate aminotransferase: hisC (CPS_3891).
* Prephenate => 3-(4-Hydroxyphenyl)pyruvate. Prephenate + NAD+ <=> 3-(4-Hydroxyphenyl)pyruvate + CO2 + NADH + H+ (R01728, EC 1.3.1.12). Catalysed by chorismate mutase / prephenate dehydrogenase: tyrA (CPS_3953).
